Organism: Streptacidiphilus jiangxiensis. Proteins placed by automatic annotation (unreviewed entries).

Member: glycine hydroxymethyltransferase (EC 2.1.2.1). Genes: glyA (SAMN05414137_101567, A0A1H7G6P7), glyA (SAMN05414137_105292, A0A1H7MBV4)
  (6R)-5,10-methylene-5,6,7,8-tetrahydrofolate + glycine + H2O = (6S)-5,6,7,8-tetrahydrofolate + L-serine [RHEA:15481]
Member: methylenetetrahydrofolate reductase (NADH) (EC 1.5.1.54); methylenetetrahydrofolate reductase [NAD(P)H] (EC 1.5.1.20). Genes: SAMN05414137_112136 (A0A1H7SP02)
  (6S)-5-methyl-5,6,7,8-tetrahydrofolate + NAD(+) = (6R)-5,10-methylene-5,6,7,8-tetrahydrofolate + NADH + H(+) [RHEA:19821]
Member: methylenetetrahydrofolate dehydrogenase (NADP(+)) (EC 1.5.1.5); methenyltetrahydrofolate cyclohydrolase (EC 3.5.4.9). Genes: folD (SAMN05414137_102585, A0A1H7IGL7), folD (SAMN05414137_105288, A0A1H7MBT7)
  (6R)-5,10-methylene-5,6,7,8-tetrahydrofolate + NADP(+) = (6R)-5,10-methenyltetrahydrofolate + NADPH [RHEA:22812]
  (6R)-5,10-methenyltetrahydrofolate + H2O = (6R)-10-formyltetrahydrofolate + H(+) [RHEA:23700]

Pathway: tetrahydrofolate interconversion (one-carbon metabolism) in Streptacidiphilus jiangxiensis.
